Isoprenoid biosynthesis in Brevibacterium aurantiacum SMQ-1335

Genome GCF_001729525.1 (Actinomycetota); 11 of 18 orthologous groups present.

- GlpA, Glycerol-3-phosphate dehydrogenase (COG0578; EC 1.1.5.3): BLSMQ_RS00695 (WP_009882054.1, 532 aa), BLSMQ_RS05130 (WP_009882941.1, 573 aa)
  a quinone + sn-glycerol 3-phosphate = dihydroxyacetone phosphate + a quinol
- GpsA, Glycerol-3-phosphate dehydrogenase (COG0240; EC 1.1.1.94): BLSMQ_RS13160 (WP_069600472.1, 337 aa)
  (1) sn-glycerol 3-phosphate + NAD(+) = dihydroxyacetone phosphate + NADH + H(+). (2) sn-glycerol 3-phosphate + NADP(+) = dihydroxyacetone phosphate + NADPH + H(+)
- Idi, Isopentenyldiphosphate isomerase (COG1443; EC 5.3.3.2): BLSMQ_RS15555 (WP_083248951.1, 180 aa)
  isopentenyl diphosphate = dimethylallyl diphosphate
- LldD, Isopentenyl-diphosphate delta-isomerase (COG1304; EC 5.3.3.2): BLSMQ_RS08010 (WP_069599957.1, 412 aa), BLSMQ_RS17270 (WP_069600965.1, 422 aa)
  isopentenyl diphosphate = dimethylallyl diphosphate
- Dxr, 1-deoxy-D-xylulose 5-phosphate reductoisomerase (COG0743; EC 1.1.1.267): BLSMQ_RS12890 (WP_009883014.1, 417 aa)
  2-C-methyl-D-erythritol 4-phosphate + NADP(+) = 1-deoxy-D-xylulose 5-phosphate + NADPH + H(+)
- IspA, Geranylgeranyl pyrophosphate synthase (COG0142; EC 2.5.1.10): BLSMQ_RS05325 (WP_069601297.1, 336 aa), BLSMQ_RS11880 (WP_069600320.1, 401 aa), BLSMQ_RS15560 (WP_069600779.1, 354 aa)
  isopentenyl diphosphate + (2E)-geranyl diphosphate = (2E,6E)-farnesyl diphosphate + diphosphate
- IspD, 2-C-methyl-D-erythritol 4-phosphate cytidylyltransferase (COG1211; EC 2.7.7.60): BLSMQ_RS16440 (WP_083248839.1, 320 aa)
  2-C-methyl-D-erythritol 4-phosphate + CTP + H(+) = 4-CDP-2-C-methyl-D-erythritol + diphosphate
- IspE, 4-diphosphocytidyl-2-C-methyl-D-erythritol 2-phosphate synthase (COG1947; EC 2.7.1.148): BLSMQ_RS14755 (WP_069600670.1, 316 aa)
  4-CDP-2-C-methyl-D-erythritol + ATP = 4-CDP-2-C-methyl-D-erythritol 2-phosphate + ADP + H(+)
- IspF, 2-C-methyl-D-erythritol 2,4-cyclodiphosphate synthase (COG0245; EC 4.6.1.12): BLSMQ_RS16435 (WP_069600877.1, 184 aa)
  4-CDP-2-C-methyl-D-erythritol 2-phosphate = 2-C-methyl-D-erythritol 2,4-cyclic diphosphate + CMP
- IspG, 4-hydroxy-3-methylbut-2-enyl diphosphate synthase IspG/GcpE (COG0821; EC 1.17.7.1;EC 1.17.7.3): BLSMQ_RS12875 (WP_009883009.1, 382 aa)
  (2E)-4-hydroxy-3-methylbut-2-enyl diphosphate + 2 oxidized [2Fe-2S]-[ferredoxin] + H2O = 2-C-methyl-D-erythritol 2,4-cyclic diphosphate + 2 reduced [2Fe-2S]-[ferredoxin] + H(+); (2E)-4-hydroxy-3-methylbut-2-enyl diphosphate + oxidized [flavodoxin] + H2O + 2 H(+) = 2-C-methyl-D-erythritol 2,4-cyclic diphosphate + reduced [flavodoxin]
- IspH, 4-Hydroxy-3-methylbut-2-enyl diphosphate reductase IspH (COG0761; EC 1.17.7.4): BLSMQ_RS07735 (WP_009883712.1, 352 aa)
  (1) isopentenyl diphosphate + 2 oxidized [2Fe-2S]-[ferredoxin] + H2O = (2E)-4-hydroxy-3-methylbut-2-enyl diphosphate + 2 reduced [2Fe-2S]-[ferredoxin] + 2 H(+). (2) dimethylallyl diphosphate + 2 oxidized [2Fe-2S]-[ferredoxin] + H2O = (2E)-4-hydroxy-3-methylbut-2-enyl diphosphate + 2 reduced [2Fe-2S]-[ferredoxin] + 2 H(+)
Not found in this genome: DAK1 (COG2376), GldA (COG0371), PksG (COG3425), HMG1 (COG1257), ERG12 (COG1577), ERG8 (COG3890), MVD1 (COG3407)
